Other glycan degradation - Ruminiclostridium papyrosolvens
KEGG pathway rpay00511
Organism: Ruminiclostridium papyrosolvens (Prokaryotes > Bacteria > Clostridia > Ruminiclostridium)
Genes are placed on KEGG's reference pathway by orthology. The organism may not use every step.
Class: Metabolism > Glycan biosynthesis and metabolism

## Genes
* P0092_00780: glycoside hydrolase family 2 TIM barrel-domain containing protein [K01190; EC 3.2.1.23]
* P0092_04465: glycoside hydrolase family 95 protein [K15923; EC 3.2.1.51]
* P0092_05190: glycoside hydrolase N-terminal domain-containing protein [K15923; EC 3.2.1.51]
